Alanine and Aspartate Metabolism in Mahella australiensis 50 1 BON
Subsystem of EMBL GEMs Mahella australiensis 50 1 BON, a genome-scale metabolic model of Mahella australiensis 50 1 BON. It holds 5 reactions and 6 genes.
The model file names no subsystems; reactions are grouped by the subsystem or pathway that their identifiers have in BiGG, VMH, KEGG or MetaCyc, so a group may be only a fragment of its pathway.

reaction | equation | compartment | EC | gene rule | PMID
Alanine racemase | L-Alanine <-> D-Alanine | cytosol | 5.1.1.1 | WP_013781776.1 | -
L-alanine transaminase | 2-Oxoglutarate + L-Alanine <-> L-Glutamate + Pyruvate | cytosol | 2.6.1.2 | WP_083809935.1 | -
Aspartate transaminase | 2-Oxoglutarate + L-Aspartate <-> L-Glutamate + Oxaloacetate | cytosol | 2.6.1.1 | WP_013780012.1 or WP_013780298.1 | -
E L-alanine-alpha-keto acid aminotransferase | L-Alanine + Oxaloacetate <-> L-Aspartate + Pyruvate | cytosol | 2.6.1.12 | WP_013780300.1 | -
Asparagine synthase (glutamine-hydrolysing) | L-Aspartate + ATP + L-Glutamine + H2O -> AMP + L-Asparagine + L-Glutamate + H+ + Diphosphate | cytosol | 6.3.5.4 | WP_013781539.1 | -